One subsystem of EMBL GEMs Natronohydrobacter thiooxidans AH01, a genome-scale metabolic model of Natronohydrobacter thiooxidans AH01: 4 reactions and 8 genes.
The model file names no subsystems; reactions are grouped by the subsystem or pathway that their identifiers have in BiGG, VMH, KEGG or MetaCyc, so a group may be only a fragment of its pathway.

reaction | equation | compartment | EC | gene rule | PMID
Glycerol-3-phosphate dehydrogenase (FAD) | FAD + Glycerol 3-phosphate -> Dihydroxyacetone phosphate + FADH2 | cytosol | 1.1.99.5 | WP_071797667.1 | -
Inositol 2-dehydrogenase | Myo-Inositol + NAD+ -> H+ + NADH + 2-Inosose | cytosol | 1.1.1.18 | WP_071795355.1 or WP_071797262.1 or WP_071797321.1 | -
3-oxoacid CoA-transferase (Succinyl-CoA: acetoacetate) | Acetoacetate + Succinyl-CoA -> Acetoacetyl-CoA + Succinate | cytosol | 2.8.3.5 | WP_071795807.1 or WP_071797617.1 or WP_071797618.1 or (WP_071797617.1 and WP_071797618.1) | -
Pyruvate,phosphate dikinase. | ATP + Phosphate + Pyruvate -> AMP + H+ + Phosphoenolpyruvate + Diphosphate | cytosol | 2.7.9.1 | WP_071798147.1 | -

Genes: WP_071797667.1, WP_071795355.1, WP_071797262.1, WP_071797321.1, WP_071795807.1, WP_071797617.1, WP_071797618.1, WP_071798147.1

Subsystem: Central Metabolism